Receptor: GPR15
Organism: Pan troglodytes
Protein name: G protein-coupled receptor 15

Ligands in cell-cell communication lists:
- GPR15LG: listed by ConnectomeDB2025; inferred from the human pair; PMID 38918398, 40394646